Complex: Predicted complex PCDHA10-PCDHA12
Organism: Homo sapiens
Complex Portal accession: CPX-14112

Components:
1. PCDHA12 (Protocadherin alpha-12, UniProt Q9UN75)
2. PCDHA10 (Protocadherin alpha-10, UniProt Q9Y5I2)

hu.MAP: huMAP3_05258.1
Evidence: machine learning method evidence used in automatic assertion (ECO:0008004)